UDP-N-acetyl-alpha-D-glucosamine biosynthesis in Anaerobacillus alkalilacustris

Class: Nucleotide-sugar biosynthesis. Proteins placed by automatic annotation (unreviewed entries).

Sub-pathway: UDP-N-acetyl-alpha-D-glucosamine from N-acetyl-alpha-D-glucosamine 1-phosphate
Step 1 of 1: UDP-N-acetylglucosamine diphosphorylase (EC 2.7.7.23); glucosamine-1-phosphate N-acetyltransferase (EC 2.3.1.157). Genes: glmU (BKP37_03410, A0A1S2LZ88)
  N-acetyl-alpha-D-glucosamine 1-phosphate + UTP + H(+) = UDP-N-acetyl-alpha-D-glucosamine + diphosphate [RHEA:13509]
  alpha-D-glucosamine 1-phosphate + acetyl-CoA = N-acetyl-alpha-D-glucosamine 1-phosphate + CoA + H(+) [RHEA:13725]
